Organism: Trichinella nelsoni. Proteins placed by automatic annotation (unreviewed entries).

Sub-pathway: pyridoxal 5'-phosphate from pyridoxal
Step 1 of 1: pyridoxal kinase (EC 2.7.1.35). Genes: Pdxk (T07_10418, A0A0V0RZG8)
  pyridoxal + ATP = pyridoxal 5'-phosphate + ADP + H(+) [RHEA:10224]
  pyridoxine + ATP = pyridoxine 5'-phosphate + ADP + H(+) [RHEA:25108]
  pyridoxamine + ATP = pyridoxamine 5'-phosphate + ADP + H(+) [RHEA:25104]

Sub-pathway: pyridoxal 5'-phosphate from pyridoxine 5'-phosphate
Step 1 of 1: pyridoxal 5'-phosphate synthase (EC 1.4.3.5). Genes: PNPO (T07_7346, A0A0V0RSB8)
  pyridoxine 5'-phosphate + O2 = pyridoxal 5'-phosphate + H2O2 [RHEA:15149]
  pyridoxamine 5'-phosphate + O2 + H2O = pyridoxal 5'-phosphate + H2O2 + NH4(+) [RHEA:15817]

Not placed at a step:
Other members. Genes: pdxH (T07_10890, A0A0V0S656)

Pathway: pyridoxal 5'-phosphate salvage (cofactor metabolism) in Trichinella nelsoni.
